Virion - Adenovirus - Gavialis gangeticus (Gharial)
KEGG pathway ggn03267
Organism: Gavialis gangeticus (Gharial) (Eukaryotes > Animals > Reptiles > Crocodylia)
Projected from a reference pathway through KEGG orthologs, so not all of it need apply to this organism.
Class: Genetic Information Processing > Information processing in viruses

[Genes]
* CXADR (109302753): coxsackievirus and adenovirus receptor [K06788]
* CD80 (109303504): T-lymphocyte activation antigen CD80 isoform X1 [K05412]
* CD86 (109296606): T-lymphocyte activation antigen CD86 [K05413]
